Prephenate biosynthesis in Halomicronema hongdechloris C2206

Class: Metabolic intermediate biosynthesis. Proteins placed by automatic annotation (unreviewed entries).

Sub-pathway: prephenate from chorismate
Step 1 of 1: chorismate mutase (EC 5.4.99.5). Genes: aroH (XM38_030240, A0A1Z3HP48)
  chorismate = prephenate [RHEA:13897]
